Clusters of the STRING functional association network
Organism: Oryza glaberrima

Mixed, incl. DEAD/DEAH box helicase, and Splicing factor 3B subunit 5/RDS3 complex subunit 10: I1NX33_ORYGL, I1Q0L8_ORYGL, I1QH63_ORYGL, I1QV45_ORYGL, I1R418_ORYGL
Sec63 domain, and Dim1 family: I1NWF8_ORYGL, I1PEW2_ORYGL, I1PRG9_ORYGL, I1PSR1_ORYGL, I1Q8W5_ORYGL
U6 snRNP: LSM4, LSM3, I1PC57_ORYGL, LSM5, I1QFR5_ORYGL
Mixed, incl. Protein Red-like, and Pre-mRNA-splicing factor 38: G2XMS7_ORYGL, I1NMN7_ORYGL, I1PAJ1_ORYGL, I1PGM7_ORYGL, I1PH21_ORYGL, I1Q0M3_ORYGL, I1Q240_ORYGL, I1Q7Y4_ORYGL, I1QLT6_ORYGL, I1R3Z7_ORYGL
Mixed, incl. Protein Red-like, and Pre-mRNA-splicing factor 38: I1NMN7_ORYGL, I1PH21_ORYGL, I1Q240_ORYGL, I1QLT6_ORYGL, I1R3Z7_ORYGL
mRNA splice site selection, and PWI domain: I1NNR8_ORYGL, I1NUN1_ORYGL, I1P211_ORYGL, I1P8S6_ORYGL, I1PH96_ORYGL, I1QAH0_ORYGL, I1QI84_ORYGL, I1QIN7_ORYGL, I1QKE8_ORYGL, I1QQD6_ORYGL
Luc7-related, and mRNA 5-splice site recognition: I1NUN1_ORYGL, I1P8S6_ORYGL, I1PH96_ORYGL, I1QAH0_ORYGL, I1QKE8_ORYGL
mRNA splice site selection, and PWI domain: I1NNR8_ORYGL, I1P211_ORYGL, I1QI84_ORYGL, I1QIN7_ORYGL, I1QQD6_ORYGL
Mixed, incl. Splicing factor 3B subunit 1, and mRNA splicing factor Cwf21 domain: I1NNP0_ORYGL, I1NXV6_ORYGL, I1P0F1_ORYGL, I1PAN0_ORYGL, I1QF09_ORYGL
Mixed, incl. EGF-like calcium-binding, conserved site, and Protein serine/threonine/tyrosine kinase activity: I1PLS1_ORYGL, I1PZW7_ORYGL, I1QAB0_ORYGL, I1QVP6_ORYGL, I1QYR1_ORYGL
Mixed, incl. DEx/H-box helicases activate type I IFN and inflammatory cytokines production, and Splicing factor, RBM39-like: I1NXA0_ORYGL, I1P7P1_ORYGL, I1P9P8_ORYGL, I1PLD7_ORYGL, I1PNI4_ORYGL, I1Q3N1_ORYGL, I1QD25_ORYGL, I1QD26_ORYGL, I1QRT8_ORYGL, I1R7S3_ORYGL, I1R8A8_ORYGL
Mixed, incl. DEx/H-box helicases activate type I IFN and inflammatory cytokines production, and Flap-structured DNA binding: I1PLD7_ORYGL, I1Q3N1_ORYGL, I1QD25_ORYGL, I1QD26_ORYGL, I1QRT8_ORYGL, I1R7S3_ORYGL
Mixed, incl. Splicing factor, RBM39-like, and Serine/threonine-protein PRP4, catalytic domain: I1NXA0_ORYGL, I1P7P1_ORYGL, I1P9P8_ORYGL, I1PNI4_ORYGL, I1R8A8_ORYGL
Mixed, incl. Primary miRNA binding, and Enolase C-terminal domain-like: I1NK24_ORYGL, I1P141_ORYGL, I1P2N1_ORYGL, I1P2N2_ORYGL, I1Q6K1_ORYGL
pre-mRNA 3-splice site binding, and Nuclear speck: I1NKD1_ORYGL, I1NMK5_ORYGL, I1NPX6_ORYGL, I1NQH7_ORYGL, I1NVF6_ORYGL, I1NWQ8_ORYGL, I1NZ21_ORYGL, I1P104_ORYGL, I1P1B3_ORYGL, I1P243_ORYGL, I1P511_ORYGL, I1P7D4_ORYGL, I1PA75_ORYGL, I1PB81_ORYGL, I1PBI4_ORYGL, I1PBP5_ORYGL, I1PFD5_ORYGL, I1PFH4_ORYGL, I1PIH8_ORYGL, I1PIR3_ORYGL, I1PQZ2_ORYGL, I1PRP7_ORYGL, I1PRZ5_ORYGL, I1PSQ6_ORYGL, I1PUW4_ORYGL, I1PUW9_ORYGL, I1PXY7_ORYGL, I1PYB0_ORYGL, I1Q063_ORYGL, I1QAN7_ORYGL, I1QCB7_ORYGL, I1QCI7_ORYGL, I1QD45_ORYGL, I1QJM1_ORYGL, I1QKC1_ORYGL, I1QR33_ORYGL, I1QRY3_ORYGL, I1QS83_ORYGL, I1R1R0_ORYGL, I1R246_ORYGL, I1R5E1_ORYGL, I1R5E6_ORYGL
pre-mRNA 3-splice site binding, and Nuclear speck: I1NKD1_ORYGL, I1NMK5_ORYGL, I1NPX6_ORYGL, I1NQH7_ORYGL, I1NVF6_ORYGL, I1NWQ8_ORYGL, I1NZ21_ORYGL, I1P104_ORYGL, I1P1B3_ORYGL, I1P243_ORYGL, I1P511_ORYGL, I1P7D4_ORYGL, I1PA75_ORYGL, I1PB81_ORYGL, I1PBI4_ORYGL, I1PBP5_ORYGL, I1PFD5_ORYGL, I1PFH4_ORYGL, I1PIR3_ORYGL, I1PQZ2_ORYGL, I1PRZ5_ORYGL, I1PSQ6_ORYGL, I1PUW4_ORYGL, I1PUW9_ORYGL, I1PXY7_ORYGL, I1PYB0_ORYGL, I1Q063_ORYGL, I1QCB7_ORYGL, I1QCI7_ORYGL, I1QD45_ORYGL, I1QJM1_ORYGL, I1QKC1_ORYGL, I1QRY3_ORYGL, I1QS83_ORYGL, I1R1R0_ORYGL, I1R246_ORYGL, I1R5E1_ORYGL
Nuclear speck: I1NKD1_ORYGL, I1NMK5_ORYGL, I1NPX6_ORYGL, I1NQH7_ORYGL, I1NVF6_ORYGL, I1NWQ8_ORYGL, I1NZ21_ORYGL, I1P1B3_ORYGL, I1P243_ORYGL, I1P511_ORYGL, I1P7D4_ORYGL, I1PA75_ORYGL, I1PB81_ORYGL, I1PBI4_ORYGL, I1PBP5_ORYGL, I1PFD5_ORYGL, I1PIR3_ORYGL, I1PRZ5_ORYGL, I1PSQ6_ORYGL, I1PUW4_ORYGL, I1PXY7_ORYGL, I1Q063_ORYGL, I1QCB7_ORYGL, I1QCI7_ORYGL, I1QD45_ORYGL, I1QJM1_ORYGL, I1QKC1_ORYGL, I1QRY3_ORYGL, I1QS83_ORYGL, I1R1R0_ORYGL, I1R246_ORYGL
Nuclear speck: I1NKD1_ORYGL, I1NMK5_ORYGL, I1NPX6_ORYGL, I1NWQ8_ORYGL, I1NZ21_ORYGL, I1P1B3_ORYGL, I1P243_ORYGL, I1P511_ORYGL, I1PA75_ORYGL, I1PB81_ORYGL, I1PBI4_ORYGL, I1PBP5_ORYGL, I1PFD5_ORYGL, I1PIR3_ORYGL, I1PRZ5_ORYGL, I1PSQ6_ORYGL, I1PUW4_ORYGL, I1Q063_ORYGL, I1QCB7_ORYGL, I1QCI7_ORYGL, I1QD45_ORYGL, I1QJM1_ORYGL, I1QKC1_ORYGL, I1QS83_ORYGL
Nuclear speck: I1NMK5_ORYGL, I1NWQ8_ORYGL, I1NZ21_ORYGL, I1P243_ORYGL, I1P511_ORYGL, I1PA75_ORYGL, I1PBI4_ORYGL, I1PBP5_ORYGL, I1PIR3_ORYGL, I1PRZ5_ORYGL, I1PSQ6_ORYGL, I1PUW4_ORYGL, I1Q063_ORYGL, I1QCB7_ORYGL, I1QCI7_ORYGL, I1QD45_ORYGL, I1QJM1_ORYGL, I1QKC1_ORYGL
Nuclear speck: I1NMK5_ORYGL, I1NZ21_ORYGL, I1P243_ORYGL, I1P511_ORYGL, I1PA75_ORYGL, I1PBI4_ORYGL, I1PIR3_ORYGL, I1PSQ6_ORYGL, I1QCB7_ORYGL, I1QCI7_ORYGL, I1QD45_ORYGL, I1QJM1_ORYGL, I1QKC1_ORYGL
Nuclear speck: I1NZ21_ORYGL, I1PA75_ORYGL, I1PBI4_ORYGL, I1PIR3_ORYGL, I1QCB7_ORYGL, I1QCI7_ORYGL, I1QD45_ORYGL
LysM domain, and Receptor-like kinase WAK-like: I1PS88_ORYGL, I1QPC7_ORYGL, I1QS73_ORYGL, I1R0X9_ORYGL, I1R7R1_ORYGL
U2AF complex: I1NQH7_ORYGL, I1NVF6_ORYGL, I1P7D4_ORYGL, I1PXY7_ORYGL, I1QRY3_ORYGL, I1R1R0_ORYGL, I1R246_ORYGL
mRNA transport, and Salicylic acid mediated signaling pathway: I1NNX4_ORYGL, I1NP19_ORYGL, I1NPZ9_ORYGL, I1NUN6_ORYGL, I1NWQ0_ORYGL, I1NY88_ORYGL, I1P259_ORYGL, I1P2I0_ORYGL, I1P4G3_ORYGL, I1P4L8_ORYGL, I1P5V2_ORYGL, I1P6R4_ORYGL, I1P6R5_ORYGL, I1P9Q3_ORYGL, I1PA15_ORYGL, I1PA54_ORYGL, I1PB96_ORYGL, I1PBU6_ORYGL, I1PCJ5_ORYGL, I1PCU2_ORYGL, I1PEP6_ORYGL, I1PF98_ORYGL, I1PGL3_ORYGL, I1PLJ1_ORYGL, I1PN51_ORYGL, I1PQS9_ORYGL, I1PSA9_ORYGL, I1PSV7_ORYGL, I1Q0Q3_ORYGL, I1Q1B0_ORYGL, I1Q4X7_ORYGL, I1Q7Z7_ORYGL, I1Q9A1_ORYGL, I1QAT8_ORYGL, I1QCD8_ORYGL, I1QET0_ORYGL, I1QFV5_ORYGL, I1QHG4_ORYGL, I1QK63_ORYGL, I1QMR6_ORYGL, I1QNB6_ORYGL, I1QS09_ORYGL, I1QU30_ORYGL, I1QWM4_ORYGL, I1R5N4_ORYGL
Nuclear-transcribed mRNA catabolic process, nonsense-mediated decay, and Acinus, RNA recognition motif: I1NPZ9_ORYGL, I1NWQ0_ORYGL, I1P2I0_ORYGL, I1P4G3_ORYGL, I1P9Q3_ORYGL, I1PBU6_ORYGL, I1PCU2_ORYGL, I1PEP6_ORYGL, I1PF98_ORYGL, I1PGL3_ORYGL, I1PLJ1_ORYGL, I1PN51_ORYGL, I1PSA9_ORYGL, I1Q0Q3_ORYGL, I1Q7Z7_ORYGL, I1Q9A1_ORYGL, I1QAT8_ORYGL, I1QCD8_ORYGL, I1QHG4_ORYGL, I1QS09_ORYGL, I1QWM4_ORYGL, I1R5N4_ORYGL
Mixed, incl. Acinus, RNA recognition motif, and Chromatin target of PRMT1 protein, C-terminal: I1NPZ9_ORYGL, I1NWQ0_ORYGL, I1P4G3_ORYGL, I1PBU6_ORYGL, I1PCU2_ORYGL, I1PEP6_ORYGL, I1PGL3_ORYGL, I1Q0Q3_ORYGL, I1Q9A1_ORYGL, I1QCD8_ORYGL, I1QS09_ORYGL, I1R5N4_ORYGL
Mixed, incl. Acinus, RNA recognition motif, and ISG15 antiviral mechanism: I1NWQ0_ORYGL, I1P4G3_ORYGL, I1PBU6_ORYGL, I1PCU2_ORYGL, I1PEP6_ORYGL, I1Q0Q3_ORYGL, I1QCD8_ORYGL
Chromatin target of PRMT1 protein, C-terminal, and RNA-binding motif protein 8: I1NPZ9_ORYGL, I1PGL3_ORYGL, I1Q9A1_ORYGL, I1QS09_ORYGL, I1R5N4_ORYGL
Salicylic acid mediated signaling pathway, and Telomerase RNA binding: I1P2I0_ORYGL, I1PF98_ORYGL, I1PLJ1_ORYGL, I1PN51_ORYGL, I1QAT8_ORYGL, I1QHG4_ORYGL, I1QWM4_ORYGL
mRNA export from nucleus, and SERRATE/Ars2: I1NNX4_ORYGL, I1NP19_ORYGL, I1NUN6_ORYGL, I1P259_ORYGL, I1P4L8_ORYGL, I1P5V2_ORYGL, I1P6R4_ORYGL, I1P6R5_ORYGL, I1PA15_ORYGL, I1PA54_ORYGL, I1PB96_ORYGL, I1PCJ5_ORYGL, I1PQS9_ORYGL, I1PSV7_ORYGL, I1Q1B0_ORYGL, I1Q4X7_ORYGL, I1QET0_ORYGL, I1QFV5_ORYGL, I1QK63_ORYGL, I1QMR6_ORYGL, I1QNB6_ORYGL, I1QU30_ORYGL
Transcription export complex, and C-terminal duplication domain of Friend of PRMT1: I1NNX4_ORYGL, I1NUN6_ORYGL, I1P4L8_ORYGL, I1P6R4_ORYGL, I1P6R5_ORYGL, I1PA54_ORYGL, I1PCJ5_ORYGL, I1Q1B0_ORYGL, I1QFV5_ORYGL, I1QMR6_ORYGL, I1QNB6_ORYGL
Transcription export complex: I1NUN6_ORYGL, I1P4L8_ORYGL, I1P6R4_ORYGL, I1QFV5_ORYGL, I1QNB6_ORYGL
Nuclear cap binding complex, and SERRATE/Ars2: I1NP19_ORYGL, I1P259_ORYGL, I1PA15_ORYGL, I1PB96_ORYGL, I1Q4X7_ORYGL, I1QET0_ORYGL, I1QK63_ORYGL, I1QU30_ORYGL
Mixed, incl. ISG15 antiviral mechanism, and PABC (PABP) domain: I1NTA8_ORYGL, I1NUN4_ORYGL, I1NVL9_ORYGL, I1NVM1_ORYGL, I1NX84_ORYGL, I1NYL0_ORYGL, I1NYX6_ORYGL, I1P0F9_ORYGL, I1P254_ORYGL, I1P712_ORYGL, I1P7Q6_ORYGL, I1P8Z2_ORYGL, I1P9Q6_ORYGL, I1PA17_ORYGL, I1PGH1_ORYGL, I1PHM1_ORYGL, I1PKF7_ORYGL, I1PKY4_ORYGL, I1PM26_ORYGL, I1PMT8_ORYGL, I1PNC0_ORYGL, I1PR15_ORYGL, I1PT08_ORYGL, I1Q2L6_ORYGL, I1Q2W1_ORYGL, I1Q3A4_ORYGL, I1Q4Z1_ORYGL, I1Q5J4_ORYGL, I1Q6T3_ORYGL, I1Q6V4_ORYGL, I1QBI2_ORYGL, I1QF50_ORYGL, I1QHJ4_ORYGL, I1QHN1_ORYGL, I1QJ47_ORYGL, I1QJP3_ORYGL, I1QKF0_ORYGL, I1QLY6_ORYGL, I1QMU0_ORYGL, I1QQV1_ORYGL, I1QRH6_ORYGL, I1QT39_ORYGL, I1QUW2_ORYGL, I1QVA1_ORYGL, I1R1F4_ORYGL, I1R848_ORYGL, eif(iso)4g
Mixed, incl. ISG15 antiviral mechanism, and PABC (PABP) domain: I1NTA8_ORYGL, I1NUN4_ORYGL, I1NVL9_ORYGL, I1NVM1_ORYGL, I1NX84_ORYGL, I1NYL0_ORYGL, I1NYX6_ORYGL, I1P0F9_ORYGL, I1P254_ORYGL, I1P712_ORYGL, I1P8Z2_ORYGL, I1P9Q6_ORYGL, I1PA17_ORYGL, I1PGH1_ORYGL, I1PKY4_ORYGL, I1PM26_ORYGL, I1PMT8_ORYGL, I1PNC0_ORYGL, I1PR15_ORYGL, I1PT08_ORYGL, I1Q2L6_ORYGL, I1Q2W1_ORYGL, I1Q3A4_ORYGL, I1Q4Z1_ORYGL, I1Q5J4_ORYGL, I1Q6T3_ORYGL, I1QBI2_ORYGL, I1QF50_ORYGL, I1QHJ4_ORYGL, I1QHN1_ORYGL, I1QJ47_ORYGL, I1QKF0_ORYGL, I1QLY6_ORYGL, I1QMU0_ORYGL, I1QRH6_ORYGL, I1QT39_ORYGL, I1QVA1_ORYGL, I1R1F4_ORYGL, I1R848_ORYGL, eif(iso)4g
Mixed, incl. ISG15 antiviral mechanism, and PABC (PABP) domain: I1NTA8_ORYGL, I1NVL9_ORYGL, I1NVM1_ORYGL, I1NX84_ORYGL, I1NYL0_ORYGL, I1P0F9_ORYGL, I1P254_ORYGL, I1P712_ORYGL, I1P8Z2_ORYGL, I1P9Q6_ORYGL, I1PA17_ORYGL, I1PGH1_ORYGL, I1PKY4_ORYGL, I1PM26_ORYGL, I1PMT8_ORYGL, I1PNC0_ORYGL, I1PR15_ORYGL, I1PT08_ORYGL, I1Q2L6_ORYGL, I1Q3A4_ORYGL, I1Q4Z1_ORYGL, I1Q6T3_ORYGL, I1QBI2_ORYGL, I1QF50_ORYGL, I1QHJ4_ORYGL, I1QHN1_ORYGL, I1QJ47_ORYGL, I1QKF0_ORYGL, I1QLY6_ORYGL, I1QRH6_ORYGL, I1QT39_ORYGL, I1QVA1_ORYGL, I1R1F4_ORYGL, I1R848_ORYGL, eif(iso)4g
Mixed, incl. Eukaryotic translation initiation factor 4F complex, and PABC (PABP) domain: I1NTA8_ORYGL, I1NVL9_ORYGL, I1NVM1_ORYGL, I1NX84_ORYGL, I1NYL0_ORYGL, I1P0F9_ORYGL, I1P254_ORYGL, I1P8Z2_ORYGL, I1P9Q6_ORYGL, I1PA17_ORYGL, I1PGH1_ORYGL, I1PKY4_ORYGL, I1PMT8_ORYGL, I1PNC0_ORYGL, I1PR15_ORYGL, I1PT08_ORYGL, I1Q2L6_ORYGL, I1Q3A4_ORYGL, I1Q4Z1_ORYGL, I1Q6T3_ORYGL, I1QBI2_ORYGL, I1QF50_ORYGL, I1QHJ4_ORYGL, I1QJ47_ORYGL, I1QLY6_ORYGL, I1QRH6_ORYGL, I1QT39_ORYGL, I1QVA1_ORYGL, I1R1F4_ORYGL, eif(iso)4g
Mixed, incl. Eukaryotic translation initiation factor 4F complex, and PABC (PABP) domain: I1NVL9_ORYGL, I1NVM1_ORYGL, I1NX84_ORYGL, I1NYL0_ORYGL, I1P0F9_ORYGL, I1P254_ORYGL, I1P8Z2_ORYGL, I1P9Q6_ORYGL, I1PA17_ORYGL, I1PGH1_ORYGL, I1PKY4_ORYGL, I1PMT8_ORYGL, I1PNC0_ORYGL, I1PR15_ORYGL, I1PT08_ORYGL, I1Q2L6_ORYGL, I1Q3A4_ORYGL, I1Q4Z1_ORYGL, I1Q6T3_ORYGL, I1QBI2_ORYGL, I1QHJ4_ORYGL, I1QJ47_ORYGL, I1QLY6_ORYGL, I1QVA1_ORYGL, eif(iso)4g
Eukaryotic translation initiation factor 4F complex, and ISG15 antiviral mechanism: I1NVL9_ORYGL, I1NVM1_ORYGL, I1NX84_ORYGL, I1NYL0_ORYGL, I1P254_ORYGL, I1P8Z2_ORYGL, I1P9Q6_ORYGL, I1PA17_ORYGL, I1PKY4_ORYGL, I1PT08_ORYGL, I1Q2L6_ORYGL, I1Q3A4_ORYGL, I1Q4Z1_ORYGL, I1Q6T3_ORYGL, I1QBI2_ORYGL, I1QHJ4_ORYGL, I1QJ47_ORYGL, I1QLY6_ORYGL, I1QVA1_ORYGL, eif(iso)4g
Eukaryotic translation initiation factor 4F complex, and PABC (PABP) domain: I1NVL9_ORYGL, I1NX84_ORYGL, I1NYL0_ORYGL, I1P254_ORYGL, I1P9Q6_ORYGL, I1PA17_ORYGL, I1Q2L6_ORYGL, I1Q3A4_ORYGL, I1Q4Z1_ORYGL, I1Q6T3_ORYGL, I1QBI2_ORYGL, I1QHJ4_ORYGL, I1QJ47_ORYGL, I1QVA1_ORYGL, eif(iso)4g
